FAD biosynthesis in Maribellus luteus

Class: Cofactor biosynthesis. Proteins placed by automatic annotation (unreviewed entries).

Sub-pathway: FAD from FMN
Step 1 of 1: FAD synthase (EC 2.7.7.2); riboflavin kinase (EC 2.7.1.26). Genes: D1614_23295 (A0A399SS95)
  FMN + ATP + H(+) = FAD + diphosphate [RHEA:17237]
  riboflavin + ATP = FMN + ADP + H(+) [RHEA:14357]
